L-serine biosynthesis in Flaviflexus salsibiostraticola

Class: Amino-acid biosynthesis. Proteins placed by automatic annotation (unreviewed entries).

Sub-pathway: L-serine from 3-phospho-D-glycerate
Step 1 of 3: phosphoglycerate dehydrogenase (EC 1.1.1.95); 2-oxoglutarate reductase (EC 1.1.1.399). Genes: EJO69_00430 (A0A3Q8WS14)
  (2R)-3-phosphoglycerate + NAD(+) = 3-phosphooxypyruvate + NADH + H(+) [RHEA:12641]
  (R)-2-hydroxyglutarate + NAD(+) = 2-oxoglutarate + NADH + H(+) [RHEA:49612]
Step 2 of 3: phosphoserine transaminase (EC 2.6.1.52). Genes: EJO69_09650 (A0A3S8ZAR6)
  O-phospho-L-serine + 2-oxoglutarate = 3-phosphooxypyruvate + L-glutamate [RHEA:14329]
  4-(phosphooxy)-L-threonine + 2-oxoglutarate = (R)-3-hydroxy-2-oxo-4-phosphooxybutanoate + L-glutamate [RHEA:16573]
Step 3 of 3: phosphoserine phosphatase (EC 3.1.3.3). Genes: serB (EJO69_01495, A0A3S8ZC08)
  O-phospho-D-serine + H2O = D-serine + phosphate [RHEA:24873]
  O-phospho-L-serine + H2O = L-serine + phosphate [RHEA:21208]
